A KEGG organism pathway
Organism: Candidatus Nitrosopelagicus brevis (Prokaryotes > Archaea > Nitrososphaerota > Nitrosopelagicus)
Derived from the reference map by orthology, which does not show that the pathway is active here.

Reaction sequence 1
1) IMP => N6-(1,2-Dicarboxyethyl)-AMP. GTP + IMP + L-Aspartate <=> GDP + Orthophosphate + N6-(1,2-Dicarboxyethyl)-AMP (R01135, EC 6.3.4.4). Catalysed by adenylosuccinate synthase: T478_0356.
2) N6-(1,2-Dicarboxyethyl)-AMP => AMP. N6-(1,2-Dicarboxyethyl)-AMP <=> Fumarate + AMP (R01083, EC 4.3.2.2). Catalysed by adenylosuccinate lyase: purB (T478_0327).
3) AMP <=> ADP. ATP + AMP <=> 2 ADP (R00127, EC 2.7.4.3). Catalysed by adenylate kinase: T478_1112; adenylate kinase: T478_1255.
4) ADP <=> ATP. ATP + NDP <=> ADP + Nucleoside triphosphate (R00331, EC 2.7.4.6). Catalysed by nucleoside-diphosphate kinase: ndk (T478_1229).

Reaction sequence 2 (genes listed for only part of it)
1) 5-Phospho-alpha-D-ribose 1-diphosphate + L-Glutamine => 5-Phosphoribosylamine. 5-Phosphoribosylamine + Diphosphate + L-Glutamate <=> L-Glutamine + 5-Phospho-alpha-D-ribose 1-diphosphate + H2O (R01072, EC 2.4.2.14). Catalysed by amidophosphoribosyltransferase: T478_0688.
2) 5-Phosphoribosylamine => 5'-Phosphoribosylglycinamide. ATP + 5-Phosphoribosylamine + Glycine <=> ADP + Orthophosphate + 5'-Phosphoribosylglycinamide (R04144, EC 6.3.4.13). Catalysed by phosphoribosylamine---glycine ligase: purD (T478_0922).
3) 5'-Phosphoribosylglycinamide => 5'-Phosphoribosyl-N-formylglycinamide. 10-Formyltetrahydrofolate + 5'-Phosphoribosylglycinamide <=> Tetrahydrofolate + 5'-Phosphoribosyl-N-formylglycinamide (R04325, EC 2.1.2.2). Catalysed by phosphoribosylglycinamide formyltransferase 1: purN (T478_0919).
4) 5'-Phosphoribosyl-N-formylglycinamide => 2-(Formamido)-N1-(5'-phosphoribosyl)acetamidine. ATP + 5'-Phosphoribosyl-N-formylglycinamide + L-Glutamine + H2O <=> ADP + Orthophosphate + 2-(Formamido)-N1-(5'-phosphoribosyl)acetamidine + L-Glutamate (R04463, EC 6.3.5.3). Catalysed by phosphoribosylformylglycinamidine synthase subunit PurS: purS (T478_0685); phosphoribosylformylglycinamidine synthase subunit PurQ / glutaminase: purQ (T478_0686); phosphoribosylformylglycinamidine synthase subunit PurL: purL (T478_0687).
5) 2-(Formamido)-N1-(5'-phosphoribosyl)acetamidine => Aminoimidazole ribotide. ATP + 2-(Formamido)-N1-(5'-phosphoribosyl)acetamidine <=> ADP + Orthophosphate + Aminoimidazole ribotide (R04208, EC 6.3.3.1). Catalysed by phosphoribosylformylglycinamidine cyclo-ligase: purM (T478_1006).
6) Aminoimidazole ribotide => 5-Carboxyamino-1-(5-phospho-D-ribosyl)imidazole. ATP + Aminoimidazole ribotide + HCO3- <=> ADP + Orthophosphate + 5-Carboxyamino-1-(5-phospho-D-ribosyl)imidazole (R07404, EC 6.3.4.18). Catalysed by 5-(carboxyamino)imidazole ribonucleotide synthase: purK (T478_0745).
7) 5-Carboxyamino-1-(5-phospho-D-ribosyl)imidazole <=> 1-(5-Phospho-D-ribosyl)-5-amino-4-imidazolecarboxylate (R07405, EC 5.4.99.18). Catalysed by 5-(carboxyamino)imidazole ribonucleotide mutase: purE (T478_0747).
8) 1-(5-Phospho-D-ribosyl)-5-amino-4-imidazolecarboxylate <=> 1-(5'-Phosphoribosyl)-5-amino-4-(N-succinocarboxamide)-imidazole. ATP + 1-(5-Phospho-D-ribosyl)-5-amino-4-imidazolecarboxylate + L-Aspartate <=> ADP + Orthophosphate + 1-(5'-Phosphoribosyl)-5-amino-4-(N-succinocarboxamide)-imidazole (R04591, EC 6.3.2.6). Catalysed by phosphoribosylaminoimidazole-succinocarboxamide synthase: purC (T478_0692).
9) 1-(5'-Phosphoribosyl)-5-amino-4-(N-succinocarboxamide)-imidazole <=> 1-(5'-Phosphoribosyl)-5-amino-4-imidazolecarboxamide. 1-(5'-Phosphoribosyl)-5-amino-4-(N-succinocarboxamide)-imidazole <=> Fumarate + 1-(5'-Phosphoribosyl)-5-amino-4-imidazolecarboxamide (R04559, EC 4.3.2.2). Catalysed by adenylosuccinate lyase: purB.
10) 1-(5'-Phosphoribosyl)-5-amino-4-imidazolecarboxamide => 1-(5'-Phosphoribosyl)-5-formamido-4-imidazolecarboxamide. Formate + ATP + 1-(5'-Phosphoribosyl)-5-amino-4-imidazolecarboxamide <=> ADP + Orthophosphate + 1-(5'-Phosphoribosyl)-5-formamido-4-imidazolecarboxamide (R06975, EC 6.3.4.23). Catalysed by 5-formaminoimidazole-4-carboxamide-1-(beta)-D-ribofuranosyl 5'-monophosphate synthetase: T478_0670, T478_0775.
11) 1-(5'-Phosphoribosyl)-5-formamido-4-imidazolecarboxamide <=> IMP. Reaction R01127. No gene is listed for this step.

Reaction sequence 3 (genes listed for only part of it)
1) IMP => Xanthosine 5'-phosphate. IMP + NAD+ + H2O <=> Xanthosine 5'-phosphate + NADH + H+ (R01130, EC 1.1.1.205). Catalysed by IMP dehydrogenase: guaB (T478_1277).
2) Xanthosine 5'-phosphate => GMP. ATP + Xanthosine 5'-phosphate + Ammonia <=> AMP + Diphosphate + GMP (R01230, EC 6.3.5.2). Catalysed by GMP synthase (glutamine-hydrolysing): T478_1273. Alternatively: ATP + Xanthosine 5'-phosphate + L-Glutamine + H2O <=> AMP + Diphosphate + GMP + L-Glutamate (R01231, EC 6.3.5.2). Catalysed by GMP synthase (glutamine-hydrolysing): T478_1273.
3) GMP <=> GDP. Reaction R00332. No gene is listed for this step.
4) GDP <=> GTP. ATP + GDP <=> ADP + GTP (R00330, EC 2.7.4.6). Catalysed by nucleoside-diphosphate kinase: ndk.

Reaction sequence 4
1) ADP => dADP. dADP + Thioredoxin disulfide + H2O <=> Thioredoxin + ADP (R02017, EC 1.17.4.1). Catalysed by ribonucleoside-diphosphate reductase alpha chain: T478_1341.
2) dADP <=> dATP. ATP + dADP <=> ADP + dATP (R01137, EC 2.7.4.6). Catalysed by nucleoside-diphosphate kinase: ndk.
3) New starting compound: GDP => dGDP. dGDP + Thioredoxin disulfide + H2O <=> GDP + Thioredoxin (R02019, EC 1.17.4.1). Catalysed by ribonucleoside-diphosphate reductase alpha chain: T478_1341.
4) dGDP <=> dGTP. ATP + dGDP <=> ADP + dGTP (R01857, EC 2.7.4.6). Catalysed by nucleoside-diphosphate kinase: ndk.
5) New starting compound: CDP => dCDP. dCDP + Thioredoxin disulfide + H2O <=> Thioredoxin + CDP (R02024, EC 1.17.4.1). Catalysed by ribonucleoside-diphosphate reductase alpha chain: T478_1341.
6) dCDP => dCTP. ATP + dCDP <=> ADP + dCTP (R02326, EC 2.7.4.6). Catalysed by nucleoside-diphosphate kinase: ndk.
7) New starting compound: UDP => dUDP. dUDP + Thioredoxin disulfide + H2O <=> Thioredoxin + UDP (R02018, EC 1.17.4.1). Catalysed by ribonucleoside-diphosphate reductase alpha chain: T478_1341.
8) dUDP => dUTP. ATP + dUDP <=> ADP + dUTP (R02331, EC 2.7.4.6). Catalysed by nucleoside-diphosphate kinase: ndk.

Further reactions
- D-Ribose 5-phosphate => 5-Phospho-alpha-D-ribose 1-diphosphate. ATP + D-Ribose 5-phosphate <=> AMP + 5-Phospho-alpha-D-ribose 1-diphosphate (R01049, EC 2.7.6.1). Catalysed by ribose-phosphate pyrophosphokinase: prs (T478_0015).
- 1-(5'-Phosphoribosyl)-5-amino-4-imidazolecarboxamide <=> 5-Amino-4-imidazolecarboxyamide. 1-(5'-Phosphoribosyl)-5-amino-4-imidazolecarboxamide + Diphosphate <=> 5-Amino-4-imidazolecarboxyamide + 5-Phospho-alpha-D-ribose 1-diphosphate (R04378, EC 2.4.2.7). Catalysed by adenine phosphoribosyltransferase: apt (T478_0377).
- Adenine => Hypoxanthine. Adenine + H2O <=> Hypoxanthine + Ammonia (R01244, EC 3.5.4.2). Catalysed by adenine deaminase: T478_1302.
- dAMP <=> dADP. ATP + dAMP <=> ADP + dADP (R01547, EC 2.7.4.3). Catalysed by adenylate kinase: T478_1112; adenylate kinase: T478_1255.
- AMP <=> Adenine. AMP + Diphosphate <=> Adenine + 5-Phospho-alpha-D-ribose 1-diphosphate (R00190, EC 2.4.2.7). Catalysed by adenine phosphoribosyltransferase: apt.
- P1,P4-Bis(5'-adenosyl)tetraphosphate => ATP. P1,P4-Bis(5'-adenosyl)tetraphosphate + H2O <=> ATP + AMP (R00184, EC 3.6.1.17). Catalysed by bis(5'-nucleosidyl)-tetraphosphatase: T478_0358.
- ATP => 3',5'-Cyclic AMP. ATP <=> 3',5'-Cyclic AMP + Diphosphate (R00089, EC 4.6.1.1). Catalysed by adenylate cyclase: T478_0751.
- 3',5'-Cyclic AMP => AMP. 3',5'-Cyclic AMP + H2O <=> AMP (R00191, EC 3.1.4.53). Catalysed by 3',5'-cyclic-AMP phosphodiesterase: T478_0418.
- dGTP => dGMP. dGTP + H2O <=> dGMP + Diphosphate (R01855, EC 3.6.1.-). Catalysed by XTP/dITP diphosphohydrolase: rdgB (T478_0226).
- N6-Succino-2-amino-2'-deoxyadenylate => dZMP. N6-Succino-2-amino-2'-deoxyadenylate <=> dZMP + Fumarate (R12851, EC 4.3.2.2). Catalysed by adenylosuccinate lyase: purB.
- dZDP => dZTP. dZDP + ATP <=> dZTP + ADP (R12853, EC 2.7.4.6). Catalysed by nucleoside-diphosphate kinase: ndk.
- Guanosine 3',5'-bis(diphosphate) <=> GDP. Guanosine 3',5'-bis(diphosphate) + H2O <=> GDP + Diphosphate (R00336, EC 3.1.7.2). Catalysed by guanosine-3',5'-bis(diphosphate) 3'-pyrophosphohydrolase: T478_0081.
- GTP => 3',5'-Cyclic GMP. GTP <=> 3',5'-Cyclic GMP + Diphosphate (R00434, EC 4.6.1.1). Catalysed by adenylate cyclase: T478_0751.
- GTP => P1,P4-Bis(5'-guanosyl) tetraphosphate. P1,P4-Bis(5'-guanosyl) tetraphosphate + H2O <=> GTP + GMP (R01232, EC 3.6.1.17). Catalysed by bis(5'-nucleosidyl)-tetraphosphatase: T478_0358.
- IDP <=> ITP. ATP + IDP <=> ADP + ITP (R00722, EC 2.7.4.6). Catalysed by nucleoside-diphosphate kinase: ndk.
- ITP => IMP. ITP + H2O <=> IMP + Diphosphate (R00720, EC 3.6.1.66). Catalysed by XTP/dITP diphosphohydrolase: rdgB.
- ADP-ribose => D-Ribose 5-phosphate. ADP-ribose + H2O <=> AMP + D-Ribose 5-phosphate (R01054, EC 3.6.1.13, 3.6.1.-). Catalysed by ADP-ribose diphosphatase: T478_1429.
- alpha-D-Ribose 1-phosphate <=> D-Ribose 5-phosphate (R01057, EC 5.4.2.2). Catalysed by phosphomannomutase / phosphoglucomutase: glmM (T478_1233).
- P1,P4-Bis(5'-xanthosyl) tetraphosphate => XTP. P1,P4-Bis(5'-xanthosyl) tetraphosphate + H2O <=> XTP + Xanthosine 5'-phosphate (R02805, EC 3.6.1.17). Catalysed by bis(5'-nucleosidyl)-tetraphosphatase: T478_0358.
- XTP => Xanthosine 5'-phosphate. XTP + H2O <=> Xanthosine 5'-phosphate + Diphosphate (R02720, EC 3.6.1.66). Catalysed by XTP/dITP diphosphohydrolase: rdgB.
- dIDP <=> dITP. ATP + dIDP <=> ADP + dITP (R03530, EC 2.7.4.6). Catalysed by nucleoside-diphosphate kinase: ndk.
- dITP => 2'-Deoxyinosine 5'-phosphate. dITP + H2O <=> 2'-Deoxyinosine 5'-phosphate + Diphosphate (R03531, EC 3.6.1.66). Catalysed by XTP/dITP diphosphohydrolase: rdgB.
- Sulfate => Adenylyl sulfate. ATP + Sulfate <=> Diphosphate + Adenylyl sulfate (R00529, EC 2.7.7.4). Catalysed by sulfate adenylyltransferase: sat (T478_0046).
- Adenylyl sulfate => 3'-Phosphoadenylyl sulfate. ATP + Adenylyl sulfate <=> ADP + 3'-Phosphoadenylyl sulfate (R00509, EC 2.7.1.25). Catalysed by adenylylsulfate kinase: cysC (T478_0022).

Name of this pathway: Purine metabolism - Candidatus Nitrosopelagicus brevis
KEGG pathway nbv00230
Class: Metabolism > Nucleotide metabolism

Modules complete in this genome
- Adenine ribonucleotide biosynthesis, IMP => ADP,ATP (M00049)
- PRPP biosynthesis, ribose-5P => PRPP (M00005)
